Organism: Homo sapiens

Components:
CPED1 (Cadherin-like and PC-esterase domain-containing protein 1, UniProt A4D0V7)
TXNDC12 (Thioredoxin domain-containing protein 12, UniProt O95881)
TAS2R41 (Taste receptor type 2 member 41, UniProt P59536)
TM2D2 (TM2 domain-containing protein 2, UniProt Q9BX73)

hu.MAP: huMAP3_14900.1
Evidence: machine learning method evidence used in automatic assertion (ECO:0008004)

Complex: Predicted complex CPED1-TAS2R41-TM2D2-TXNDC12
Complex Portal accession: CPX-22797